Organism: Lolium perenne
Source: MapMan bin assignment (PLAZA 5.0)

Genes assigned to this bin (1):
- V3.Lp_chr3_0G20366

MapMan bin: RNA processing > pre-mRNA splicing > U6-associated LSm accessory ribonucleoprotein complex > component LSm3
Identifier: 16.2.3.3
Parent bin: RNA processing > pre-mRNA splicing > U6-associated LSm accessory ribonucleoprotein complex
